Protein neddylation in Origma solitaria

Class: Protein modification. Proteins placed by automatic annotation (unreviewed entries).

Other members. Genes: Nae1 (ORISOL_R14716, A0A7K6DKX9), Uba3 (ORISOL_R12892, A0A7K6DMQ2)
